AGORA2 Selenomonas ruminantium AC2024: Pyrimidine catabolism
Organism: Selenomonas ruminantium AC2024
16 reactions and 12 genes.

1. dCMP deaminase irreversible
   dCMP + H2O + H+ → dUMP + Ammonium  (cytosol)
   Genes: g.242786.CDS.444

2. 5-Nucleotidase (dUMP), EC 3.1.3.5, 3.1.3.89
   dUMP + H2O → Deoxyuridine + phosphate  (cytosol)
   Genes: g.242786.CDS.2399 or g.242786.CDS.931
   Rhea 29358; KEGG R02102; MetaNetX MNXR102028

3. dCTP aminohydrolase (dUMP-forming)
   dCTP + 2 H2O → dUMP + Ammonium + Diphosphate  (cytosol)
   Genes: g.242786.CDS.230 or g.242786.CDS.464
   MetaNetX MNXR93919

4. Dihydropyrimidinase (5, 6-Dihydrouracil), EC 3.5.2.2
   5,6-dihydrouracil + H2O → N-carbamoyl-beta-alaninate + H+  (cytosol)
   Genes: g.242786.CDS.2191 or g.242786.CDS.1749
   Rhea 16124; KEGG R02269; MetaNetX MNXR97432

5. Dihydropyrimidinase (Dihydrothymine), EC 3.5.2.2
   5,6-dihydrothymine + H2O → 3-Ureidoisobutyrate + H+  (cytosol)
   Genes: g.242786.CDS.1749 or g.242786.CDS.2191
   MetaNetX MNXR97433

6. Dihydrouracil Dehydrogenase (NADP), EC 1.3.1.2
   5,6-dihydrouracil + NADP+ ⇌ H+ + NADPH + uracil  (cytosol)
   Genes: g.242786.CDS.232
   Rhea 18096; KEGG R00978; MetaNetX MNXR97814

7. Pyrimidine-Nucleoside Phosphorylase (Uracil), EC 2.4.2.2, 2.4.2.3
   phosphate + Uridine ⇌ alpha-D-Ribose 1-phosphate + uracil  (cytosol)
   Genes: g.242786.CDS.784
   Rhea 24391; KEGG R01876; MetaNetX MNXR103377

8. pyrimidine nucleoside phosphorylase cytosine, EC 2.4.2.2
   cytosine + alpha-D-Ribose 1-phosphate ⇌ Cytidine + phosphate  (cytosol)
   Genes: g.242786.CDS.784
   MetaNetX MNXR4547

9. Cytidine Deaminase, EC 3.5.4.5
   Cytidine + H2O + H+ → Ammonium + Uridine  (cytosol)
   Genes: (g.242786.CDS.464 or g.242786.CDS.230) or g.242786.CDS.2268
   Rhea 16072; KEGG R01878; MetaNetX MNXR97039

10. Dihydrothymin Dehydrogenase (NADP), EC 1.3.1.2
   5,6-dihydrothymine + NADP+ ⇌ H+ + NADPH + Thymine  (cytosol)
   Genes: g.242786.CDS.232
   MetaNetX MNXR97815

11. DUTP Diphosphatase, EC 3.6.1.-, 3.6.1.23, 3.6.1.9
   dUTP + H2O → dUMP + H+ + Diphosphate  (cytosol)
   Genes: g.242786.CDS.1423 or g.242786.CDS.1634
   Rhea 10251; KEGG R02100; MetaNetX MNXR97822

12. 5-Nucleotidase (UMP), EC 3.1.3.5
   H2O + UMP → phosphate + Uridine  (cytosol)
   Genes: g.242786.CDS.2399
   Rhea 29362; KEGG R00963; MetaNetX MNXR102032

13. 5-Nucleotidase (dCMP), EC 3.1.3.5, 3.1.3.89
   dCMP + H2O → Deoxycytidine + phosphate  (cytosol)
   Genes: g.242786.CDS.2399
   Rhea 29366; KEGG R01664; MetaNetX MNXR102033

14. Deoxycytidine Deaminase, EC 3.5.4.5
   Deoxycytidine + H2O + H+ → Deoxyuridine + Ammonium  (cytosol)
   Genes: (g.242786.CDS.464 or g.242786.CDS.230) or g.242786.CDS.2268
   Rhea 13436; KEGG R02485; MetaNetX MNXR97207

15. 5-Nucleotidase (CMP), EC 3.1.3.5, 3.1.3.91
   CMP + H2O → Cytidine + phosphate  (cytosol)
   Genes: g.242786.CDS.2399
   Rhea 29370; KEGG R00511; MetaNetX MNXR102034

16. 5-Nucleotidase (dTMP), EC 3.1.3.35, 3.1.3.5, 3.1.3.89
   dTMP + H2O → phosphate + Thymidine  (cytosol)
   Genes: g.242786.CDS.2399
   Rhea 11083; KEGG R01569; MetaNetX MNXR102035